iMM1865 (Mouse-GEM): Aminosugar metabolism
Organism: Mus musculus
35 reactions and 31 genes.

reaction | equation | compartment | EC | gene rule | PMID
ACGALK: N-acetylgalactosamine kinase | ATP + N-Acetyl-D-Galactosamine → ADP + H+ + N-Acetyl-D-Galactosamine 1-Phosphate | cytoplasm | 2.7.1.157, 2.7.1.162 | - | -
UAGALDP: UDP-N-acetylgalactosamine diphosphorylase | H+ + N-Acetyl-D-Galactosamine 1-Phosphate + Uridine-5'-TrIphosphate → Diphosphate + Uridine-5'-Diphosphate-N-Acetyl-D-Galactosamine | cytoplasm | 2.7.7.83 | - | -
UAG4Ei: UDP-N-acetylglucosamine 4-epimerase | Uridine-5'-Diphosphate-N-Acetyl-Alpha-D-Glucosamine ⇌ Uridine-5'-Diphosphate-N-Acetyl-D-Galactosamine | cytoplasm | 5.1.3.2, 5.1.3.7 | Gale | -
ACGALK2: N-acetylgalactosamine kinase (ITP) | N-Acetyl-D-Galactosamine + Iinosine-5'-Triphosphate → H+ + N-Acetyl-D-Galactosamine 1-Phosphate + Inosine-5'-Diphosphate | cytoplasm | - | - | -
ACNAM9PL2: N-Acetylneuraminate 9-phosphate pyruvate-lyase (pyruvate-phosphorylating) | H2O + Phosphoenolpyruvate + D-Mannose 6-Phosphate → Orthophosphate + 2-Keto-3-Deoxy-D-Glycero-D-Galactononic Acid 9-Phosphate | cytoplasm | - | Nans | -
KDNH: 2-keto-3deoxy-D-glycero-D-galactononic acid phosphohydrolase | H2O + 2-Keto-3-Deoxy-D-Glycero-D-Galactononic Acid 9-Phosphate → Orthophosphate + 2-Keto-3-Deoxy-D-Glycero-D-Galactononic Acid | cytoplasm | - | - | -
CHTNASE | 2 H2O + Chitin → 3 N-Acetyl-D-Glucosamine | cytoplasm | - | Chia1 or Mansc1 or Chit1 | -
ACGAMK: N-acetylglucosamine kinase | ATP + N-Acetyl-D-Glucosamine → ADP + H+ + N-Acetyl-D-Glucosamine 6-Phosphate | cytoplasm | 2.7.1.59 | Nagk | -
ACGAMPM: Phosphoacetylglucosamine mutase | N-Acetyl-D-Glucosamine 6-Phosphate ⇌ N-Acetyl-D-Glucosamine 1-Phosphate | cytoplasm | 5.4.2.3 | Pgm3 | -
UAGDP: UDP-N-acetylglucosamine diphosphorylase | H+ + N-Acetyl-D-Glucosamine 1-Phosphate + Uridine-5'-TrIphosphate → Diphosphate + Uridine-5'-Diphosphate-N-Acetyl-Alpha-D-Glucosamine | cytoplasm | 2.7.7.23 | Uap1 or Uap1l1 | -
UAG2EMA: UDP-N-acetyl-D-glucosamine 2-epimerase (Hydrolysis) | H2O + Uridine-5'-Diphosphate-N-Acetyl-Alpha-D-Glucosamine → H+ + Uridine Diphosphate + N-Acetyl-D-Mannosamine | cytoplasm | 3.2.1.183, 5.1.3.14, 5.1.3.7 | Gne | -
ACNML: N-Acetylneuraminate lyase | N-Acetylneuraminate ⇌ Pyruvate + N-Acetyl-D-Mannosamine | cytoplasm | 4.1.3.3 | - | -
AMANK: N-acetyl-D-mannosamine kinase | ATP + N-Acetyl-D-Mannosamine → ADP + H+ + N-Acetyl-D-Mannosamine 6-Phosphate | cytoplasm | 2.7.1.60 | Gne or Nagk | -
ACNAM9PL: N-Acetylneuraminate 9-phosphate pyruvate-lyase (pyruvate-phosphorylating) | H2O + N-Acetyl-D-Mannosamine 6-Phosphate + Phosphoenolpyruvate → Orthophosphate + N-Acetylneuraminate 9-Phosphate | cytoplasm | 2.5.1.57 | Nans | -
ACNAMPH: N-Acetylneuraminate 9-phosphate phosphohydrolase | H2O + N-Acetylneuraminate 9-Phosphate → Orthophosphate + N-Acetylneuraminate | cytoplasm | 3.1.3.29 | Nanp or Acp5 or Acp6 | -
ACNMCT: CTP:N-acylneuraminate cytidylyltransferase | N-Acetylneuraminate + Cytidine-5'-Triphosphate → Diphosphate + Cytidine-5'-Monophosphate-N-Acetyl-Beta-Neuraminate | cytoplasm | 2.7.7.43 | Cmas | -
R01115: CMP-N-acetylneuraminate,ferrocytochrome-b5:oxygen oxidoreductase | Oxygen + 2 H+ + Cytidine-5'-Monophosphate-N-Acetyl-Beta-Neuraminate + 2 Ferrocytochrome b5 → H2O + CMP-N-glycoloylneuraminate + 2 Ferricytochrome b5 | cytoplasm | - | Cmas | -
R04215: CTP:N-glycoloylneuraminate cytidylyltransferase | Cytidine-5'-Triphosphate + NeuNGc ⇌ Diphosphate + CMP-N-glycoloylneuraminate | cytoplasm | - | Cmas | -
R01803: N-acetylneuraminate,ferrocytochrome-b5:oxygen oxidoreductase | Oxygen + 2 H+ + N-Acetylneuraminate + 2 Ferrocytochrome b5 → H2O + 2 Ferricytochrome b5 + NeuNGc | cytoplasm | - | Cmas | -
ACGAM2E: N-acetylglucosamine 2-epimerase | N-Acetyl-D-Glucosamine ⇌ N-Acetyl-D-Mannosamine | cytoplasm | 5.1.3.8 | Renbp | -
AGDC: N-acetylglucosamine-6-phosphate deacetylase | H2O + N-Acetyl-D-Glucosamine 6-Phosphate → D-Glucosamine-6-Phosphate + Acetate | cytoplasm | 3.5.1.25 | Amdhd2 | -
ACGAM6PS: N acetylglucosamine 6 phosphate synthase | Acetyl Coenzyme A + D-Glucosamine-6-Phosphate → H+ + N-Acetyl-D-Glucosamine 6-Phosphate + CoA | cytoplasm | 2.3.1.4 | Gnpnat1 | -
G6PDA: Glucosamine-6-phosphate deaminase | H2O + D-Glucosamine-6-Phosphate → Ammonium + D-Fructose 6-Phosphate | cytoplasm | 3.5.99.6 | Gnpda2 or Gnpda1 | -
GF6PTA: Glutamine-fructose-6-phosphate transaminase | L-Glutamine + D-Fructose 6-Phosphate → L-Glutamate + D-Glucosamine-6-Phosphate | cytoplasm | 2.6.1.16 | Gfpt1 or Gfpt2 | -
CHTNASEe: Chitinase, extracellular | 2 H2O + Chitin → 3 N-Acetyl-D-Glucosamine | extracellular | - | Chia1 | -
CMPSASn: CMP sialic acid synthase, nuclear | N-Acetylneuraminate + Cytidine-5'-Triphosphate → Cytidine-5'-Monophosphate-N-Acetyl-Beta-Neuraminate + Diphosphate | nucleus | 2.7.7.43 | Cmas | -
HEX10: Hexokinase (D-glucosamine:ATP) | ATP + D-Glucosamine → ADP + H+ + D-Glucosamine-6-Phosphate | cytoplasm | 2.7.1.1, 2.7.1.8 | Gck or Hk2 or Hk1 or Hkdc1 or Hk3 | -
r0113: UDP-N-acetyl-D-glucosamine 2-epimerase Aminosugars metabolism EC:5.1.3.14 | H2O + Uridine-5'-Diphosphate-N-Acetyl-Alpha-D-Glucosamine → H+ + Uridine Diphosphate + N-Acetyl-D-Mannosamine | endoplasmic_reticulum | 3.2.1.183, 5.1.3.14, 5.1.3.7 | Gne | -
r0363: Glycolysis / Glyconeogenesis EC:2.7.1.1 | Iinosine-5'-Triphosphate + D-Glucosamine → H+ + Inosine-5'-Diphosphate + D-Glucosamine-6-Phosphate | cytoplasm | 2.7.1.1 | Hk1 or Hk2 or Hk3 | -
r0364: Glycolysis / Glyconeogenesis EC:2.7.1.1 | Deoxyadenosine Triphosphate + D-Glucosamine → H+ + D-Glucosamine-6-Phosphate + Deoxyadenosine Diphosphate | cytoplasm | 2.7.1.1 | Hk1 or Hk2 or Hk3 | -
r0782: GDP-L-fucose:NADP+ 4-oxidoreductase (3,5-epimerizing) Fructose and mannose metabolism EC:1.1.1.271 | H+ + NADH + Guanosine-5'-Diphosphate-4-Dehydro-6-Deoxy-Alpha-D-Mannose → NAD+ + Guanosine-5'-Diphosphate-L-Fucose | cytoplasm | 1.1.1.271 | Gfus | -
r1374: EC:3.2.1.14 | H2O + 2 Chitin → 3 Chitobiose | extracellular | - | Chit1 or Chia1 | -
r1375: Transport reaction | Chitobiose [extracellular] → Chitobiose [lysosome] | several | - | - | -
r0013: Beta-N-acetylhexosaminidase Aminosugars metabolism EC:3.2.1.52 | H2O + Chitobiose → 2 N-Acetyl-D-Glucosamine | lysosome | 3.2.1.52 | Hexb and Oga and Hexa | -
HMR_4124: UDP-D-Glucuronate Carboxy-Lyase (UDP-D-Xylose-Forming) | H+ + Uridine-5'-Diphosphate-Glucuronate → CO2 + Uridine-5'-Diphosphate-Alpha-D-Xylose | endoplasmic_reticulum | - | Uxs1 | -

Genes: Gnpnat1, Nagk, Pgm3, Nans, Nanp, Acp5, Acp6, Chia1, Mansc1, Chit1, Cmas, Gck, Hk2, Hk1, Hkdc1, Hk3, Gne, Hexb, Oga, Hexa, Gfus, Gfpt1, Gfpt2, Gale, Uap1, Uap1l1, Amdhd2, Gnpda2, Gnpda1, Renbp, Uxs1